Fatty acid elongation in Acinetobacter proteolyticus
Subsystem of 1217713.3 (emmamglass/ProbioticsAndWomensHealth), a genome-scale metabolic model of Acinetobacter proteolyticus. It holds 26 reactions and 16 genes.
The model file names no subsystems; reactions are grouped by the subsystem or pathway that their identifiers have in BiGG, VMH, KEGG or MetaCyc, so a group may be only a fragment of its pathway.
Identifiers like aug:URS_0486 are KEGG genes, often of other species, which seem to stand in for this genome's matching genes.

reaction | equation | compartment | EC | gene rule | PMID
rxn34730_c: Enoyl-Coa Hydratase (C10:0) | (S)-Hydroxydecanoyl-CoA <-> H2O + (2E)-Decenoyl-CoA | cytosol | 4.2.1.17, 4.2.1.74 | aug:URS_0486 or dex:HWD60_13890 or ads:FPL17_13720 or pspg:AK823_06965 or abn:AB57_1524 or lfa:LFA_0934 or ads:FPL17_12680 or ads:FPL17_09735 | -
rxn32093_c: Trans-Dec-2-Enoyl-Coa Reductase | NADPH + H+ + (2E)-Decenoyl-CoA <-> NADP + Decanoyl-CoA | cytosol | 1.3.1.38, 1.3.1.8 | lab:LA76x_3791 | -
rxn19982_c: 3-ketoacyl-CoA thiolase | CoA + 3-Oxododecanoyl-CoA <-> Acetyl-CoA + Decanoyl-CoA | cytosol | 2.3.1.16 | ads:FPL17_12685 or ads:FPL17_09070 or ads:FPL17_05945 | -
rxn19980_c: Acetyl-Coa C-Acyltransferase, Putative / 3-Ketoacyl-Coa Thiolase, Putative | Acetyl-CoA + Butyryl-CoA <-> CoA + 3-Oxohexanoyl-CoA | cytosol | 2.3.1.16, 2.3.1.9 | ads:FPL17_12685 or ads:FPL17_09070 or ads:FPL17_17920 or ads:FPL17_17985 or ads:FPL17_07330 or ads:FPL17_05945 | -
rxn34734_c: 3-Hydroxyacyl-Coa Dehydrogenase (C6:0) | 3-Oxohexanoyl-CoA + NADH + H+ <-> NAD + (S)-Hydroxyhexanoyl-CoA | cytosol | 1.1.1.211, 1.1.1.35 | aug:URS_0486 or ads:FPL17_12680 | -
rxn34728_c: Enoyl-Coa Hydratase (C6:0) | (S)-Hydroxyhexanoyl-CoA <-> H2O + (2E)-Hexenoyl-CoA | cytosol | 4.2.1.-, 4.2.1.17, 4.2.1.74 | aug:URS_0486 or dex:HWD60_13890 or ads:FPL17_13720 or pspg:AK823_06965 or abn:AB57_1524 or lfa:LFA_0934 or ads:FPL17_12680 or ads:FPL17_09735 | -
rxn32210_c: Trans-Hex-2-Enoyl-Coa Reductase | NADPH + H+ + (2E)-Hexenoyl-CoA <-> NADP + Hexanoyl-CoA | cytosol | 1.3.1.38, 1.3.1.8 | lab:LA76x_3791 | -
rxn19989_c: Acetyl-Coa C-Acyltransferase, Putative / 3-Ketoacyl-Coa Thiolase, Putative | Acetyl-CoA + Hexanoyl-CoA <-> CoA + 3-Oxooctanoyl-CoA | cytosol | 2.3.1.16 | ads:FPL17_12685 or ads:FPL17_09070 or ads:FPL17_05945 | -
rxn34735_c: 3-Hydroxyacyl-Coa Dehydrogenase (C8:0) | 3-Oxooctanoyl-CoA + NADH + H+ <-> (S)-Hydroxyoctanoyl-CoA + NAD | cytosol | 1.1.1.211, 1.1.1.35 | aug:URS_0486 or ads:FPL17_12680 | -
rxn34729_c: Enoyl-Coa Hydratase (C8:0) | (S)-Hydroxyoctanoyl-CoA <-> H2O + (2E)-Octenoyl-CoA | cytosol | 4.2.1.17, 4.2.1.74 | aug:URS_0486 or dex:HWD60_13890 or ads:FPL17_13720 or pspg:AK823_06965 or abn:AB57_1524 or lfa:LFA_0934 or ads:FPL17_12680 or ads:FPL17_09735 | -
rxn33327_c: Trans-Oct-2-Enoyl-Coa Reductase | NADPH + H+ + (2E)-Octenoyl-CoA <-> NADP + Octanoyl-CoA | cytosol | 1.3.1.38, 1.3.1.8 | lab:LA76x_3791 | -
rxn19988_c: 3-ketoacyl-CoA thiolase | 3-Oxodecanoyl-CoA + CoA <-> Acetyl-CoA + Octanoyl-CoA | cytosol | 2.3.1.16 | ads:FPL17_12685 or ads:FPL17_09070 or ads:FPL17_05945 | -
rxn19979_c: 3-ketoacyl-CoA thiolase | CoA + 3-Oxopalmitoyl-CoA <-> Acetyl-CoA + Myristoyl-CoA | cytosol | 2.3.1.155, 2.3.1.16 | ads:FPL17_12685 or ads:FPL17_09070 or ads:FPL17_05945 | -
rxn19986_c: 3-ketoacyl-CoA thiolase | CoA + 3-Oxotetradecanoyl-CoA <-> Acetyl-CoA + Lauroyl-CoA | cytosol | 2.3.1.16 | ads:FPL17_12685 or ads:FPL17_09070 or ads:FPL17_05945 | -
rxn38811_c: NADPH-dependent trans-2-enoyl-CoA reductase | NADP + Lauroyl-CoA <-> NADPH + H+ + (2E)-Dodecenoyl-CoA | cytosol | 1.3.1.38, 1.3.1.8 | lab:LA76x_3791 | -
rxn34731_c: Enoyl-Coa Hydratase (C12:0) | (S)-3-Hydroxydodecanoyl-CoA <-> H2O + (2E)-Dodecenoyl-CoA | cytosol | 4.2.1.17, 4.2.1.74 | aug:URS_0486 or dex:HWD60_13890 or ads:FPL17_13720 or pspg:AK823_06965 or abn:AB57_1524 or lfa:LFA_0934 or ads:FPL17_12680 or ads:FPL17_09735 | -
rxn32850_c: Trans-Tetradec-2-Enoyl-Coa Reductase | NADPH + H+ + (2E)-Tetradecenoyl-CoA <-> NADP + Myristoyl-CoA | cytosol | 1.3.1.38, 1.3.1.8 | lab:LA76x_3791 | -
rxn34737_c: 3-Hydroxyacyl-Coa Dehydrogenase (C12:0) | 3-Oxododecanoyl-CoA + NADH + H+ <-> (S)-3-Hydroxydodecanoyl-CoA + NAD | cytosol | 1.1.1.211, 1.1.1.35 | aug:URS_0486 or ads:FPL17_12680 | -
rxn34738_c: 3-Hydroxyacyl-Coa Dehydrogenase (C14:0) | 3-Oxotetradecanoyl-CoA + NADH + H+ <-> (S)-3-Hydroxytetradecanoyl-CoA + NAD | cytosol | 1.1.1.211, 1.1.1.35 | aug:URS_0486 or ads:FPL17_12680 | -
rxn34732_c: Enoyl-Coa Hydratase (C14:0) | (S)-3-Hydroxytetradecanoyl-CoA <-> H2O + (2E)-Tetradecenoyl-CoA | cytosol | 4.2.1.17, 4.2.1.74 | aug:URS_0486 or dex:HWD60_13890 or ads:FPL17_13720 or pspg:AK823_06965 or abn:AB57_1524 or lfa:LFA_0934 or ads:FPL17_12680 or ads:FPL17_09735 | -
rxn34739_c: 3-Hydroxyacyl-Coa Dehydrogenase (C16:0) | 3-Oxopalmitoyl-CoA + NADH + H+ <-> (S)-3-Hydroxyhexadecanoyl-CoA + NAD | cytosol | 1.1.1.211, 1.1.1.35 | aug:URS_0486 or ads:FPL17_12680 | -
rxn34733_c: Enoyl-Coa Hydratase (C16:0) | (S)-3-Hydroxyhexadecanoyl-CoA <-> H2O + (2E)-Hexadecenoyl-CoA | cytosol | 4.2.1.17, 4.2.1.74 | aug:URS_0486 or dex:HWD60_13890 or ads:FPL17_13720 or pspg:AK823_06965 or abn:AB57_1524 or lfa:LFA_0934 or ads:FPL17_12680 or ads:FPL17_09735 | -
rxn33082_c: Hexadecanoyl-Coa:Nadp+ Trans-2-Oxidoreductase; | NADPH + H+ + (2E)-Hexadecenoyl-CoA <-> NADP + Palmitoyl-CoA | cytosol | 1.3.1.38, 1.3.1.8 | lab:LA76x_3791 | -
rxn20503_c: Palmitoyl-Coa Deacylase | H2O + Palmitoyl-CoA -> Palmitate + CoA + H+ | cytosol | 3.1.2.2, 3.1.2.22 | alus:STSP2_01269 | -
rxn06216_c: (3S)-3-Hydroxyacyl-CoA hydro-lyase | (S)-3-Hydroxyacyl-CoA <-> trans-2-Enoyl-CoA + H2O | cytosol | 4.2.1.-, 4.2.1.134, 4.2.1.17 | dex:HWD60_13890 | -
rxn03244_c: (S)-Hydroxydecanoyl-CoA:NAD+ oxidoreductase | (S)-Hydroxydecanoyl-CoA + NAD <-> NADH + H+ + 3-Oxodecanoyl-CoA | cytosol | 1.1.1.211, 1.1.1.35 | - | -